Zpz_sc03359.1.g00040.1.sm.mk targets (part 8 of 16)
Zoysia pacifica, PlantRegMap

Genes with the motif in their promoter, continued:
Zpz_sc02386.1.g00020.1.sm.mkhc, Zpz_sc00169.1.g00510.1.sm.mkhc, Zpz_sc00838.1.g00260.1.sm.mkhc, Zpz_sc00927.1.g00250.1.sm.mk, Zpz_sc00201.1.g00100.1.am.mk, Zpz_sc01913.1.g00120.1.am.mk, Zpz_sc00001.1.g02540.1.sm.mkhc, Zpz_sc00175.1.g00040.1.am.mk, Zpz_sc02838.1.g00030.1.am.mk, Zpz_sc00264.1.g00260.1.sm.mkhc, Zpz_sc00992.1.g00110.1.am.mk, Zpz_sc03542.1.g00030.1.am.mk, Zpz_sc07431.1.g00010.1.am.mk, Zpz_sc01945.1.g00090.1.am.mk, Zpz_sc03653.1.g00040.1.sm.mk, Zpz_sc03211.1.g00030.1.am.mk, Zpz_sc01200.1.g00030.1.am.mk, Zpz_sc01720.1.g00150.1.am.mk, Zpz_sc00143.1.g00200.1.sm.mkhc, Zpz_sc00096.1.g00610.1.sm.mkhc, Zpz_sc02012.1.g00150.1.sm.mk, Zpz_sc02895.1.g00020.1.sm.mkhc, Zpz_sc04219.1.g00010.1.am.mk, Zpz_sc02036.1.g00120.1.sm.mk, Zpz_sc02204.1.g00100.1.sm.mk,
Zpz_sc00368.1.g00170.1.am.mk, Zpz_sc03566.1.g00010.1.sm.mkhc, Zpz_sc04246.1.g00010.1.sm.mk, Zpz_sc00527.1.g00100.1.am.mkhc, Zpz_sc00196.1.g00480.1.sm.mk, Zpz_sc01381.1.g00180.1.sm.mkhc, Zpz_sc00057.1.g00090.1.am.mk, Zpz_sc02360.1.g00040.1.am.mk, Zpz_sc02446.1.g00030.1.sm.mk, Zpz_sc01026.1.g00070.1.sm.mkhc, Zpz_sc03266.1.g00060.1.am.mk, Zpz_sc00767.1.g00040.1.am.mk, Zpz_sc02236.1.g00100.1.am.mk, Zpz_sc00013.1.g00540.1.sm.mkhc, Zpz_sc00668.1.g00150.1.sm.mkhc, Zpz_sc01526.1.g00010.1.am.mk, Zpz_sc00243.1.g00040.1.sm.mk, Zpz_sc01162.1.g00150.1.am.mkhc, Zpz_sc00274.1.g00080.1.sm.mkhc, Zpz_sc00863.1.g00100.1.sm.mkhc, Zpz_sc00155.1.g00130.1.sm.mk, Zpz_sc00007.1.g01440.1.am.mk, Zpz_sc00894.1.g00130.1.am.mk, Zpz_sc00565.1.g00380.1.am.mk, Zpz_sc00110.1.g00270.1.sm.mk,
Zpz_sc00725.1.g00080.1.am.mk, Zpz_sc01218.1.g00120.1.am.mkhc, Zpz_sc01070.1.g00140.1.sm.mk, Zpz_sc05299.1.g00010.1.am.mk, Zpz_sc00013.1.g01020.1.sm.mk, Zpz_sc00373.1.g00070.1.sm.mkhc, Zpz_sc00223.1.g00490.1.sm.mk, Zpz_sc00025.1.g00270.1.am.mk, Zpz_sc01919.1.g00090.1.am.mk, Zpz_sc01112.1.g00010.1.am.mk, Zpz_sc00236.1.g00290.1.am.mk, Zpz_sc00088.1.g00580.1.am.mk, Zpz_sc04151.1.g00020.1.sm.mk, Zpz_sc03283.1.g00020.1.sm.mkhc, Zpz_sc06064.1.g00020.1.am.mk, Zpz_sc03372.1.g00040.1.sm.mk, Zpz_sc00585.1.g00230.1.sm.mk, Zpz_sc00050.1.g00560.1.am.mk, Zpz_sc01057.1.g00160.1.sm.mk, Zpz_sc00919.1.g00050.1.sm.mkhc, Zpz_sc02410.1.g00080.1.sm.mkhc, Zpz_sc00002.1.g00780.1.sm.mkhc, Zpz_sc00632.1.g00160.1.am.mk, Zpz_sc01201.1.g00200.1.sm.mkhc, Zpz_sc01818.1.g00020.1.am.mk,
Zpz_sc00003.1.g00310.1.am.mk, Zpz_sc00567.1.g00190.1.sm.mk, Zpz_sc03981.1.g00040.1.am.mk, Zpz_sc01249.1.g00090.1.sm.mk, Zpz_sc00045.1.g00620.1.sm.mkhc, Zpz_sc02895.1.g00040.1.sm.mkhc, Zpz_sc02016.1.g00180.1.sm.mkhc, Zpz_sc01174.1.g00150.1.sm.mkhc, Zpz_sc05511.1.g00030.1.am.mk, Zpz_sc02026.1.g00070.1.am.mkhc, Zpz_sc00801.1.g00170.1.sm.mkhc, Zpz_sc00701.1.g00010.1.am.mk, Zpz_sc02943.1.g00130.1.am.mk, Zpz_sc00219.1.g00280.1.am.mk, Zpz_sc00052.1.g00020.1.sm.mk, Zpz_sc04330.1.g00030.1.sm.mkhc, Zpz_sc01146.1.g00020.1.am.mk, Zpz_sc01089.1.g00030.1.am.mk, Zpz_sc01660.1.g00110.1.sm.mk, Zpz_sc01051.1.g00110.1.am.mk, Zpz_sc00279.1.g00460.1.sm.mkhc, Zpz_sc01308.1.g00020.1.sm.mkhc, Zpz_sc01189.1.g00230.1.sm.mkhc, Zpz_sc01797.1.g00100.1.am.mk, Zpz_sc00209.1.g00260.1.sm.mkhc,
Zpz_sc00277.1.g00140.1.am.mkhc, Zpz_sc01559.1.g00190.1.sm.mkhc, Zpz_sc00063.1.g00310.1.am.mk, Zpz_sc01027.1.g00210.1.am.mk, Zpz_sc00199.1.g00020.1.am.mk, Zpz_sc00536.1.g00250.1.am.mk, Zpz_sc03118.1.g00020.1.sm.mkhc, Zpz_sc01735.1.g00030.1.am.mk, Zpz_sc00495.1.g00050.1.sm.mkhc, Zpz_sc00816.1.g00030.1.sm.mk, Zpz_sc00782.1.g00050.1.sm.mk, Zpz_sc00465.1.g00160.1.am.mk, Zpz_sc00448.1.g00100.1.sm.mk, Zpz_sc03098.1.g00050.1.am.mkhc, Zpz_sc00659.1.g00220.1.sm.mk, Zpz_sc01352.1.g00240.1.am.mk, Zpz_sc00015.1.g00970.1.am.mk, Zpz_sc04410.1.g00050.1.am.mk, Zpz_sc00020.1.g00030.1.am.mk, Zpz_sc01067.1.g00270.1.am.mk, Zpz_sc01650.1.g00060.1.am.mk, Zpz_sc01038.1.g00120.1.am.mkhc, Zpz_sc00001.1.g00730.1.sm.mkhc, Zpz_sc06679.1.g00010.1.am.mk, Zpz_sc01720.1.g00030.1.sm.mkhc,
Zpz_sc01365.1.g00010.1.am.mk, Zpz_sc00611.1.g00040.1.am.mk, Zpz_sc01571.1.g00020.1.sm.mkhc, Zpz_sc00007.1.g01590.1.sm.mk, Zpz_sc00217.1.g00140.1.sm.mk, Zpz_sc03693.1.g00010.1.sm.mkhc, Zpz_sc02775.1.g00030.1.sm.mkhc, Zpz_sc03130.1.g00060.1.am.mk, Zpz_sc01673.1.g00040.1.am.mk, Zpz_sc01425.1.g00120.1.am.mk, Zpz_sc00302.1.g00410.1.sm.mk, Zpz_sc01543.1.g00080.1.sm.mkhc, Zpz_sc00206.1.g00500.1.am.mk, Zpz_sc02772.1.g00050.1.am.mkhc, Zpz_sc00024.1.g00440.1.sm.mkhc, Zpz_sc01462.1.g00060.1.sm.mk, Zpz_sc00064.1.g00100.1.am.mkhc, Zpz_sc00175.1.g00180.1.sm.mk, Zpz_sc02013.1.g00150.1.sm.mkhc, Zpz_sc02080.1.g00090.1.sm.mkhc, Zpz_sc01382.1.g00010.1.am.mk, Zpz_sc08352.1.g00010.1.am.mk, Zpz_sc04679.1.g00040.1.am.mk, Zpz_sc00031.1.g00860.1.sm.mk, Zpz_sc06556.1.g00020.1.sm.mk,
Zpz_sc05000.1.g00010.1.am.mk, Zpz_sc00318.1.g00270.1.sm.mkhc, Zpz_sc00011.1.g00300.1.es.mkhc, Zpz_sc00544.1.g00060.1.sm.mkhc, Zpz_sc00778.1.g00140.1.sm.mkhc, Zpz_sc02183.1.g00010.1.sm.mkhc, Zpz_sc00026.1.g00730.1.am.mk, Zpz_sc02493.1.g00050.1.sm.mkhc, Zpz_sc01248.1.g00160.1.am.mk, Zpz_sc02764.1.g00070.1.sm.mk, Zpz_sc01104.1.g00180.1.sm.mkhc, Zpz_sc00005.1.g00330.1.sm.mk, Zpz_sc06968.1.g00010.1.am.mk, Zpz_sc00183.1.g00310.1.sm.mk, Zpz_sc04267.1.g00060.1.am.mk, Zpz_sc00266.1.g00380.1.sm.mkhc, Zpz_sc01333.1.g00100.1.sm.mk, Zpz_sc00503.1.g00030.1.am.mk, Zpz_sc00560.1.g00220.1.sm.mk, Zpz_sc01354.1.g00140.1.sm.mk, Zpz_sc00239.1.g00120.1.sm.mk, Zpz_sc01382.1.g00170.1.sm.mk, Zpz_sc00001.1.g01200.1.am.mk, Zpz_sc00105.1.g00080.1.sm.mkhc, Zpz_sc03889.1.g00010.1.am.mk,
Zpz_sc01330.1.g00140.1.am.mk, Zpz_sc00092.1.g00260.1.sm.mkhc, Zpz_sc00040.1.g00180.1.sm.mk, Zpz_sc01087.1.g00100.1.am.mk, Zpz_sc03721.1.g00050.1.am.mk, Zpz_sc00901.1.g00080.1.sm.mk, Zpz_sc01126.1.g00150.1.am.mk, Zpz_sc01478.1.g00030.1.am.mk, Zpz_sc00628.1.g00240.1.sm.mkhc, Zpz_sc02270.1.g00050.1.am.mk, Zpz_sc02291.1.g00080.1.am.mkhc, Zpz_sc01223.1.g00090.1.sm.mk, Zpz_sc01827.1.g00090.1.sm.mkhc, Zpz_sc00257.1.g00290.1.sm.mkhc, Zpz_sc00447.1.g00030.1.sm.mk, Zpz_sc02138.1.g00060.1.sm.mkhc, Zpz_sc00589.1.g00070.1.am.mk, Zpz_sc04946.1.g00020.1.am.mk, Zpz_sc00843.1.g00160.1.am.mk, Zpz_sc01103.1.g00220.1.sm.mkhc, Zpz_sc00016.1.g01220.1.am.mk, Zpz_sc01618.1.g00170.1.sm.mkhc, Zpz_sc02731.1.g00050.1.sm.mkhc, Zpz_sc00003.1.g01250.1.sm.mkhc, Zpz_sc01855.1.g00080.1.am.mk,
Zpz_sc01470.1.g00130.1.sm.mk, Zpz_sc00017.1.g00730.1.sm.mk, Zpz_sc00470.1.g00220.1.am.mk, Zpz_sc00151.1.g00100.1.am.mk, Zpz_sc00275.1.g00250.1.sm.mk, Zpz_sc04059.1.g00030.1.sm.mk, Zpz_sc05166.1.g00020.1.am.mk, Zpz_sc01265.1.g00030.1.am.mk, Zpz_sc00406.1.g00440.1.sm.mkhc, Zpz_sc00898.1.g00010.1.sm.mkhc, Zpz_sc02116.1.g00110.1.sm.mk, Zpz_sc00853.1.g00210.1.es.mkhc, Zpz_sc00703.1.g00290.1.es.mkhc, Zpz_sc00013.1.g01350.1.am.mk, Zpz_sc00449.1.g00130.1.sm.mkhc, Zpz_sc00589.1.g00150.1.am.mkhc, Zpz_sc01582.1.g00060.1.am.mk, Zpz_sc01056.1.g00080.1.am.mkhc, Zpz_sc00703.1.g00060.1.sm.mk, Zpz_sc01842.1.g00080.1.sm.mk, Zpz_sc03021.1.g00080.1.am.mk, Zpz_sc01068.1.g00130.1.am.mk, Zpz_sc03015.1.g00020.1.sm.mk, Zpz_sc00847.1.g00080.1.sm.mkhc, Zpz_sc00045.1.g00600.1.am.mkhc,
Zpz_sc01255.1.g00150.1.am.mk, Zpz_sc02560.1.g00080.1.sm.mkhc, Zpz_sc02219.1.g00030.1.sm.mkhc, Zpz_sc03060.1.g00030.1.am.mk, Zpz_sc00491.1.g00240.1.am.mk, Zpz_sc03893.1.g00040.1.sm.mkhc, Zpz_sc00169.1.g00450.1.am.mk, Zpz_sc00127.1.g00190.1.sm.mk, Zpz_sc00175.1.g00250.1.am.mk, Zpz_sc01482.1.g00080.1.sm.mkhc, Zpz_sc00365.1.g00160.1.sm.mkhc, Zpz_sc02365.1.g00030.1.sm.mk, Zpz_sc00659.1.g00020.1.am.mk, Zpz_sc02557.1.g00010.1.am.mk, Zpz_sc00097.1.g00340.1.am.mk, Zpz_sc01761.1.g00080.1.am.mk, Zpz_sc00326.1.g00010.1.am.mk, Zpz_sc02837.1.g00040.1.sm.mkhc, Zpz_sc05038.1.g00010.1.am.mkhc, Zpz_sc00435.1.g00390.1.sm.mkhc, Zpz_sc01069.1.g00010.1.sm.mkhc, Zpz_sc01441.1.g00060.1.sm.mk, Zpz_sc01486.1.g00010.1.sm.mkhc, Zpz_sc00464.1.g00220.1.am.mk, Zpz_sc00032.1.g00470.1.am.mk,
Zpz_sc02206.1.g00070.1.sm.mkhc, Zpz_sc01051.1.g00140.1.sm.mkhc, Zpz_sc01051.1.g00210.1.sm.mk, Zpz_sc00437.1.g00200.1.sm.mk, Zpz_sc00072.1.g00160.1.am.mk, Zpz_sc01790.1.g00030.1.am.mk, Zpz_sc02713.1.g00030.1.sm.mkhc, Zpz_sc00054.1.g00110.1.sm.mkhc, Zpz_sc03593.1.g00020.1.sm.mk, Zpz_sc05484.1.g00010.1.am.mkhc, Zpz_sc00234.1.g00470.1.sm.mkhc, Zpz_sc00615.1.g00030.1.sm.mkhc, Zpz_sc02725.1.g00050.1.sm.mk, Zpz_sc01815.1.g00110.1.sm.mkhc, Zpz_sc00016.1.g00480.1.am.mk, Zpz_sc00365.1.g00330.1.am.mk, Zpz_sc00180.1.g00120.1.sm.mk, Zpz_sc00926.1.g00100.1.sm.mkhc, Zpz_sc01533.1.g00070.1.am.mk, Zpz_sc03118.1.g00070.1.sm.mk, Zpz_sc00070.1.g00240.1.sm.mk, Zpz_sc00288.1.g00260.1.am.mk, Zpz_sc02806.1.g00050.1.sm.mkhc, Zpz_sc00646.1.g00170.1.am.mk, Zpz_sc00933.1.g00040.1.sm.mk,
Zpz_sc03656.1.g00030.1.sm.mk, Zpz_sc01134.1.g00100.1.am.mk, Zpz_sc00627.1.g00030.1.am.mk, Zpz_sc01276.1.g00010.1.am.mk, Zpz_sc01503.1.g00100.1.am.mk, Zpz_sc00666.1.g00200.1.am.mk, Zpz_sc00559.1.g00280.1.am.mk, Zpz_sc00124.1.g00750.1.am.mkhc, Zpz_sc00041.1.g00300.1.am.mk, Zpz_sc04623.1.g00020.1.am.mk, Zpz_sc02597.1.g00060.1.am.mk, Zpz_sc02162.1.g00060.1.sm.mk, Zpz_sc00763.1.g00080.1.sm.mk, Zpz_sc03259.1.g00070.1.sm.mkhc, Zpz_sc00110.1.g00080.1.am.mkhc, Zpz_sc00033.1.g00480.1.am.mk, Zpz_sc01327.1.g00150.1.sm.mkhc, Zpz_sc03603.1.g00040.1.sm.mk, Zpz_sc00121.1.g00330.1.am.mk, Zpz_sc00150.1.g00400.1.sm.mk, Zpz_sc00644.1.g00130.1.am.mkhc, Zpz_sc02513.1.g00050.1.sm.mk, Zpz_sc00533.1.g00110.1.am.mk, Zpz_sc00037.1.g00390.1.am.mk, Zpz_sc00979.1.g00150.1.am.mk,
Zpz_sc04077.1.g00020.1.sm.mkhc, Zpz_sc07148.1.g00010.1.am.mk, Zpz_sc00834.1.g00050.1.am.mk, Zpz_sc01084.1.g00120.1.sm.mkhc, Zpz_sc00814.1.g00150.1.sm.mkhc, Zpz_sc00142.1.g00720.1.am.mk, Zpz_sc03238.1.g00040.1.am.mk, Zpz_sc00115.1.g00410.1.sm.mk, Zpz_sc01196.1.g00270.1.am.mk, Zpz_sc00578.1.g00100.1.sm.mk, Zpz_sc00047.1.g00640.1.sm.mkhc, Zpz_sc02362.1.g00070.1.am.mk, Zpz_sc00012.1.g00310.1.sm.mk, Zpz_sc04604.1.g00020.1.am.mk, Zpz_sc08713.1.g00010.1.am.mk, Zpz_sc01549.1.g00080.1.sm.mkhc, Zpz_sc00485.1.g00180.1.sm.mk, Zpz_sc04309.1.g00010.1.am.mk, Zpz_sc01188.1.g00090.1.am.mk, Zpz_sc01843.1.g00080.1.am.mk, Zpz_sc00558.1.g00140.1.am.mk, Zpz_sc00149.1.g00440.1.sm.mk, Zpz_sc03498.1.g00020.1.am.mk, Zpz_sc01310.1.g00130.1.am.mk, Zpz_sc02345.1.g00080.1.am.mk,
Zpz_sc01951.1.g00090.1.sm.mk, Zpz_sc02932.1.g00150.1.am.mk, Zpz_sc00003.1.g01300.1.sm.mkhc, Zpz_sc00232.1.g00270.1.am.mk, Zpz_sc01483.1.g00210.1.am.mk, Zpz_sc00695.1.g00200.1.sm.mk, Zpz_sc00177.1.g00100.1.am.mk, Zpz_sc01723.1.g00120.1.sm.mk, Zpz_sc03044.1.g00030.1.sm.mk, Zpz_sc03960.1.g00060.1.sm.mkhc, Zpz_sc01269.1.g00050.1.am.mk, Zpz_sc00227.1.g00480.1.am.mkhc, Zpz_sc00954.1.g00220.1.sm.mkhc, Zpz_sc02569.1.g00040.1.am.mk, Zpz_sc00807.1.g00100.1.sm.mk, Zpz_sc04168.1.g00010.1.sm.mkhc, Zpz_sc02207.1.g00100.1.am.mk, Zpz_sc00601.1.g00030.1.am.mk, Zpz_sc02623.1.g00030.1.sm.mkhc, Zpz_sc00713.1.g00140.1.am.mk, Zpz_sc01707.1.g00080.1.am.mk, Zpz_sc00143.1.g00540.1.sm.mkhc, Zpz_sc01313.1.g00110.1.am.mk, Zpz_sc02381.1.g00030.1.sm.mkhc, Zpz_sc01419.1.g00080.1.am.mkhc,
Zpz_sc00240.1.g00030.1.am.mk, Zpz_sc00436.1.g00070.1.am.mk, Zpz_sc00546.1.g00270.1.sm.mkhc, Zpz_sc00797.1.g00020.1.sm.mk, Zpz_sc01692.1.g00040.1.am.mkhc, Zpz_sc00351.1.g00320.1.sm.mk, Zpz_sc00007.1.g01490.1.sm.mkhc, Zpz_sc00796.1.g00050.1.sm.mk, Zpz_sc01647.1.g00040.1.sm.mkhc, Zpz_sc04597.1.g00040.1.am.mk, Zpz_sc00416.1.g00110.1.sm.mk, Zpz_sc00015.1.g00440.1.sm.mk, Zpz_sc02912.1.g00050.1.am.mk, Zpz_sc00867.1.g00110.1.am.mk, Zpz_sc00253.1.g00320.1.sm.mkhc, Zpz_sc00312.1.g00270.1.sm.mkhc, Zpz_sc02097.1.g00020.1.sm.mkhc, Zpz_sc00685.1.g00110.1.am.mk, Zpz_sc00557.1.g00080.1.sm.mkhc, Zpz_sc00891.1.g00180.1.sm.mk, Zpz_sc00362.1.g00020.1.am.mk, Zpz_sc01828.1.g00080.1.am.mk, Zpz_sc00160.1.g00220.1.sm.mkhc, Zpz_sc00719.1.g00150.1.am.mk, Zpz_sc00052.1.g00120.1.sm.mk,
Zpz_sc00048.1.g00730.1.am.mkhc, Zpz_sc01596.1.g00020.1.am.mk, Zpz_sc00557.1.g00090.1.am.mk, Zpz_sc00444.1.g00130.1.sm.mk, Zpz_sc01789.1.g00030.1.sm.mkhc, Zpz_sc03163.1.g00060.1.am.mk, Zpz_sc00095.1.g00740.1.am.mk, Zpz_sc00015.1.g00690.1.sm.mk, Zpz_sc00966.1.g00060.1.sm.mkhc, Zpz_sc00423.1.g00240.1.sm.mk, Zpz_sc01976.1.g00020.1.am.mkhc, Zpz_sc00086.1.g00060.1.am.mk, Zpz_sc04118.1.g00030.1.am.mk, Zpz_sc00004.1.g00290.1.am.mk, Zpz_sc02349.1.g00140.1.sm.mk, Zpz_sc02607.1.g00110.1.sm.mk, Zpz_sc00232.1.g00260.1.am.mk, Zpz_sc00017.1.g01530.1.sm.mkhc, Zpz_sc00257.1.g00210.1.am.mkhc, Zpz_sc02421.1.g00100.1.am.mk, Zpz_sc00496.1.g00150.1.sm.mkhc, Zpz_sc00086.1.g00530.1.sm.mkhc, Zpz_sc00397.1.g00010.1.sm.mkhc, Zpz_sc00381.1.g00300.1.am.mkhc, Zpz_sc02025.1.g00050.1.am.mkhc,
Zpz_sc00146.1.g00660.1.sm.mk, Zpz_sc00289.1.g00350.1.sm.mkhc, Zpz_sc00629.1.g00140.1.sm.mkhc, Zpz_sc02426.1.g00010.1.es.mkhc, Zpz_sc00374.1.g00310.1.sm.mkhc, Zpz_sc04202.1.g00040.1.am.mk, Zpz_sc00665.1.g00060.1.am.mk, Zpz_sc00012.1.g00180.1.sm.mkhc, Zpz_sc01645.1.g00100.1.sm.mkhc, Zpz_sc02891.1.g00050.1.sm.mk, Zpz_sc03872.1.g00020.1.am.mk, Zpz_sc01045.1.g00310.1.sm.mkhc, Zpz_sc02324.1.g00070.1.am.mk, Zpz_sc00469.1.g00020.1.am.mk, Zpz_sc03872.1.g00030.1.sm.mk, Zpz_sc00981.1.g00070.1.sm.mkhc, Zpz_sc01108.1.g00060.1.am.mk, Zpz_sc00834.1.g00120.1.sm.mk, Zpz_sc00089.1.g00080.1.sm.mkhc, Zpz_sc02067.1.g00030.1.sm.mkhc, Zpz_sc00013.1.g00520.1.am.mk, Zpz_sc00838.1.g00020.1.sm.mkhc, Zpz_sc00990.1.g00080.1.sm.mkhc, Zpz_sc00104.1.g00670.1.sm.mk, Zpz_sc02670.1.g00030.1.sm.mkhc,
Zpz_sc00507.1.g00080.1.am.mk, Zpz_sc01166.1.g00010.1.sm.mk, Zpz_sc02100.1.g00060.1.am.mk, Zpz_sc00001.1.g00360.1.am.mk, Zpz_sc00465.1.g00100.1.am.mk, Zpz_sc01214.1.g00040.1.am.mk, Zpz_sc00209.1.g00310.1.sm.mkhc, Zpz_sc01979.1.g00010.1.sm.mk, Zpz_sc01165.1.g00230.1.sm.mk, Zpz_sc03913.1.g00010.1.sm.mk, Zpz_sc00774.1.g00060.1.sm.mkhc, Zpz_sc03033.1.g00040.1.sm.mkhc, Zpz_sc02764.1.g00050.1.sm.mkhc, Zpz_sc00167.1.g00010.1.am.mk, Zpz_sc01663.1.g00130.1.sm.mk, Zpz_sc00077.1.g00020.1.sm.mkhc, Zpz_sc00824.1.g00020.1.am.mk, Zpz_sc00665.1.g00210.1.am.mk, Zpz_sc00143.1.g00190.1.sm.mk, Zpz_sc00194.1.g00440.1.sm.mkhc, Zpz_sc00406.1.g00200.1.am.mk, Zpz_sc02232.1.g00090.1.am.mk, Zpz_sc00187.1.g00110.1.sm.mk, Zpz_sc09325.1.g00010.1.am.mk, Zpz_sc02100.1.g00080.1.sm.mk,
Zpz_sc03894.1.g00030.1.am.mk, Zpz_sc02509.1.g00090.1.am.mk, Zpz_sc04032.1.g00050.1.am.mk, Zpz_sc00350.1.g00100.1.sm.mk, Zpz_sc00189.1.g00240.1.sm.mkhc, Zpz_sc00058.1.g00520.1.am.mk, Zpz_sc00234.1.g00320.1.sm.mkhc, Zpz_sc01536.1.g00120.1.sm.mkhc, Zpz_sc03084.1.g00010.1.sm.mk, Zpz_sc00255.1.g00150.1.sm.mkhc, Zpz_sc00407.1.g00040.1.sm.mk, Zpz_sc00011.1.g00580.1.sm.mk, Zpz_sc00785.1.g00010.1.am.mk, Zpz_sc04125.1.g00020.1.am.mk, Zpz_sc00847.1.g00150.1.am.mk, Zpz_sc00029.1.g00530.1.sm.mk, Zpz_sc00779.1.g00160.1.sm.mk, Zpz_sc00315.1.g00310.1.am.mk, Zpz_sc00228.1.g00150.1.sm.mk, Zpz_sc00346.1.g00340.1.sm.mk, Zpz_sc06730.1.g00010.1.am.mk, Zpz_sc00235.1.g00070.1.sm.mk, Zpz_sc01226.1.g00080.1.sm.mk, Zpz_sc01511.1.g00010.1.am.mk, Zpz_sc01271.1.g00050.1.am.mk,
Zpz_sc01856.1.g00040.1.sm.mkhc, Zpz_sc02419.1.g00080.1.am.mkhc, Zpz_sc00671.1.g00170.1.sm.mk, Zpz_sc01317.1.g00080.1.sm.mkhc, Zpz_sc00857.1.g00010.1.am.mk, Zpz_sc00843.1.g00130.1.am.mk, Zpz_sc01323.1.g00040.1.am.mk, Zpz_sc00134.1.g00600.1.sm.mk, Zpz_sc00035.1.g00100.1.sm.mkhc, Zpz_sc02181.1.g00010.1.sm.mk, Zpz_sc01197.1.g00130.1.am.mk, Zpz_sc00876.1.g00030.1.sm.mk, Zpz_sc01627.1.g00180.1.am.mk, Zpz_sc00709.1.g00210.1.am.mk, Zpz_sc00034.1.g00570.1.am.mk, Zpz_sc00148.1.g00170.1.sm.mkhc, Zpz_sc00186.1.g00150.1.sm.mkhc, Zpz_sc00878.1.g00250.1.sm.mk, Zpz_sc04047.1.g00010.1.am.mk, Zpz_sc03576.1.g00020.1.sm.mkhc, Zpz_sc01558.1.g00050.1.am.mk, Zpz_sc00017.1.g00100.1.sm.mk, Zpz_sc01900.1.g00090.1.am.mk, Zpz_sc03513.1.g00020.1.es.mkhc, Zpz_sc00650.1.g00310.1.am.mk,
Zpz_sc03056.1.g00010.1.am.mk, Zpz_sc03007.1.g00120.1.am.mk, Zpz_sc01956.1.g00070.1.am.mk, Zpz_sc04812.1.g00020.1.am.mkhc, Zpz_sc00058.1.g00580.1.am.mk, Zpz_sc01292.1.g00130.1.sm.mk, Zpz_sc00470.1.g00040.1.sm.mkhc, Zpz_sc01711.1.g00010.1.sm.mkhc, Zpz_sc03824.1.g00050.1.am.mk, Zpz_sc00530.1.g00210.1.sm.mkhc, Zpz_sc00003.1.g01850.1.sm.mk, Zpz_sc00137.1.g00120.1.sm.mk, Zpz_sc00265.1.g00130.1.sm.mk, Zpz_sc01793.1.g00180.1.am.mk, Zpz_sc02893.1.g00020.1.sm.mkhc, Zpz_sc00129.1.g00060.1.am.mk, Zpz_sc00924.1.g00100.1.sm.mkhc, Zpz_sc02366.1.g00110.1.sm.mkhc, Zpz_sc00179.1.g00090.1.am.mk, Zpz_sc02210.1.g00070.1.sm.mkhc, Zpz_sc03857.1.g00050.1.am.mk, Zpz_sc00592.1.g00080.1.sm.mkhc, Zpz_sc03387.1.g00020.1.am.mkhc, Zpz_sc01179.1.g00180.1.sm.mkhc, Zpz_sc00861.1.g00240.1.sm.mk,
Zpz_sc00539.1.g00280.1.am.mk, Zpz_sc01180.1.g00110.1.am.mk, Zpz_sc01077.1.g00110.1.sm.mk, Zpz_sc01723.1.g00100.1.sm.mk, Zpz_sc00148.1.g00690.1.am.mk, Zpz_sc01516.1.g00200.1.sm.mkhc, Zpz_sc00537.1.g00030.1.sm.mk, Zpz_sc00045.1.g00770.1.am.mk, Zpz_sc00497.1.g00230.1.sm.mkhc, Zpz_sc00885.1.g00060.1.am.mk, Zpz_sc01413.1.g00030.1.sm.mkhc, Zpz_sc00379.1.g00100.1.am.mk, Zpz_sc00002.1.g00830.1.sm.mkhc, Zpz_sc00794.1.g00230.1.am.mk, Zpz_sc01305.1.g00160.1.sm.mkhc, Zpz_sc02860.1.g00060.1.sm.mkhc, Zpz_sc00313.1.g00100.1.sm.mkhc, Zpz_sc00121.1.g00130.1.am.mkhc, Zpz_sc03021.1.g00070.1.am.mk, Zpz_sc00448.1.g00040.1.sm.mkhc, Zpz_sc00291.1.g00030.1.am.mk, Zpz_sc00430.1.g00100.1.am.mk, Zpz_sc00276.1.g00150.1.am.mkhc, Zpz_sc00127.1.g00400.1.sm.mk, Zpz_sc01373.1.g00210.1.sm.mkhc,
Zpz_sc02101.1.g00030.1.am.mk, Zpz_sc00032.1.g00330.1.am.mk, Zpz_sc00257.1.g00270.1.am.mk, Zpz_sc04907.1.g00010.1.sm.mk, Zpz_sc00200.1.g00040.1.sm.mk, Zpz_sc01255.1.g00110.1.sm.mkhc, Zpz_sc04022.1.g00010.1.sm.mk, Zpz_sc03870.1.g00010.1.am.mkhc, Zpz_sc02073.1.g00060.1.sm.mkhc, Zpz_sc01553.1.g00060.1.sm.mk, Zpz_sc01528.1.g00070.1.am.mk, Zpz_sc00506.1.g00100.1.am.mk, Zpz_sc01445.1.g00020.1.am.mk, Zpz_sc04738.1.g00030.1.am.mkhc, Zpz_sc00406.1.g00240.1.sm.mkhc, Zpz_sc00209.1.g00190.1.am.mk, Zpz_sc01554.1.g00070.1.am.mkhc, Zpz_sc01386.1.g00050.1.am.mk, Zpz_sc01018.1.g00040.1.sm.mkhc, Zpz_sc01006.1.g00090.1.sm.mkhc, Zpz_sc03497.1.g00020.1.am.mk, Zpz_sc04397.1.g00010.1.am.mk, Zpz_sc00381.1.g00400.1.am.mkhc, Zpz_sc01401.1.g00020.1.am.mkhc, Zpz_sc00155.1.g00560.1.sm.mk,
Zpz_sc00282.1.g00300.1.sm.mkhc, Zpz_sc00155.1.g00440.1.am.mk, Zpz_sc00099.1.g00300.1.am.mk, Zpz_sc00109.1.g00570.1.sm.mkhc, Zpz_sc01092.1.g00040.1.am.mk, Zpz_sc01072.1.g00080.1.am.mk, Zpz_sc04873.1.g00040.1.sm.mk, Zpz_sc03689.1.g00080.1.sm.mk, Zpz_sc00738.1.g00190.1.am.mk, Zpz_sc00143.1.g00030.1.sm.mk, Zpz_sc03612.1.g00010.1.sm.mkhc, Zpz_sc00867.1.g00030.1.am.mk, Zpz_sc00077.1.g00070.1.am.mk, Zpz_sc00346.1.g00110.1.sm.mk, Zpz_sc00278.1.g00310.1.am.mkhc, Zpz_sc00763.1.g00160.1.sm.mk, Zpz_sc04428.1.g00010.1.sm.mk, Zpz_sc00339.1.g00180.1.sm.mk, Zpz_sc01124.1.g00020.1.sm.mkhc, Zpz_sc00291.1.g00190.1.am.mk, Zpz_sc04658.1.g00020.1.am.mk, Zpz_sc02548.1.g00010.1.sm.mk, Zpz_sc00007.1.g00130.1.am.mk, Zpz_sc00579.1.g00130.1.sm.mkhc, Zpz_sc00916.1.g00220.1.sm.mk,
Zpz_sc00712.1.g00060.1.am.mk, Zpz_sc00006.1.g00430.1.am.mk, Zpz_sc00481.1.g00240.1.am.mk, Zpz_sc00774.1.g00100.1.am.mk, Zpz_sc02272.1.g00060.1.sm.mk, Zpz_sc09542.1.g00010.1.am.mk, Zpz_sc00013.1.g01420.1.sm.mk, Zpz_sc01729.1.g00150.1.sm.mkhc, Zpz_sc01043.1.g00110.1.am.mkhc, Zpz_sc00483.1.g00160.1.sm.mk, Zpz_sc00391.1.g00120.1.sm.mkhc, Zpz_sc00234.1.g00380.1.am.mk, Zpz_sc04248.1.g00050.1.am.mk, Zpz_sc00168.1.g00520.1.sm.mkhc, Zpz_sc01087.1.g00070.1.es.mkhc, Zpz_sc00878.1.g00280.1.es.mkhc, Zpz_sc00399.1.g00080.1.am.mk, Zpz_sc00569.1.g00090.1.am.mk, Zpz_sc01951.1.g00040.1.sm.mkhc, Zpz_sc00466.1.g00320.1.sm.mk, Zpz_sc01230.1.g00220.1.am.mkhc, Zpz_sc00991.1.g00140.1.sm.mkhc, Zpz_sc00398.1.g00250.1.sm.mkhc, Zpz_sc01827.1.g00110.1.am.mk, Zpz_sc00046.1.g00740.1.sm.mk,
Zpz_sc00104.1.g00370.1.sm.mkhc, Zpz_sc00309.1.g00060.1.sm.mkhc, Zpz_sc02265.1.g00030.1.am.mk, Zpz_sc01696.1.g00130.1.sm.mk, Zpz_sc01032.1.g00090.1.sm.mkhc, Zpz_sc03935.1.g00070.1.am.mk, Zpz_sc00180.1.g00510.1.sm.mkhc, Zpz_sc00995.1.g00030.1.sm.mk, Zpz_sc00018.1.g00570.1.am.mk, Zpz_sc00046.1.g00480.1.am.mk, Zpz_sc01097.1.g00020.1.am.mk, Zpz_sc00782.1.g00270.1.sm.mkhc, Zpz_sc02613.1.g00020.1.am.mk, Zpz_sc00141.1.g00490.1.am.mk, Zpz_sc02006.1.g00060.1.am.mk, Zpz_sc01305.1.g00250.1.sm.mk, Zpz_sc00169.1.g00430.1.am.mk, Zpz_sc01048.1.g00100.1.am.mk, Zpz_sc05092.1.g00010.1.sm.mkhc, Zpz_sc00745.1.g00170.1.sm.mk, Zpz_sc00436.1.g00040.1.am.mk, Zpz_sc02078.1.g00050.1.sm.mk, Zpz_sc00373.1.g00280.1.sm.mk, Zpz_sc00169.1.g00140.1.am.mk, Zpz_sc01072.1.g00060.1.sm.mkhc,
Zpz_sc02300.1.g00080.1.sm.mkhc, Zpz_sc01295.1.g00070.1.am.mk, Zpz_sc00121.1.g00050.1.sm.mk, Zpz_sc02840.1.g00020.1.am.mkhc, Zpz_sc00124.1.g00470.1.sm.mkhc, Zpz_sc02458.1.g00090.1.am.mkhc, Zpz_sc03894.1.g00020.1.am.mkhc, Zpz_sc00889.1.g00300.1.am.mkhc, Zpz_sc00565.1.g00250.1.sm.mkhc, Zpz_sc01170.1.g00090.1.am.mk, Zpz_sc00259.1.g00110.1.sm.mkhc, Zpz_sc02560.1.g00040.1.sm.mkhc, Zpz_sc00042.1.g00390.1.sm.mk, Zpz_sc01078.1.g00130.1.sm.mk, Zpz_sc01498.1.g00070.1.am.mkhc, Zpz_sc00577.1.g00010.1.am.mk, Zpz_sc02414.1.g00140.1.am.mk, Zpz_sc00831.1.g00300.1.am.mk, Zpz_sc01664.1.g00020.1.am.mk, Zpz_sc00311.1.g00170.1.sm.mkhc, Zpz_sc00764.1.g00190.1.am.mk, Zpz_sc01676.1.g00120.1.sm.mkhc, Zpz_sc05755.1.g00020.1.sm.mk, Zpz_sc00050.1.g00760.1.am.mk, Zpz_sc00210.1.g00500.1.am.mk,
Zpz_sc05929.1.g00020.1.am.mk, Zpz_sc00557.1.g00210.1.am.mk, Zpz_sc00047.1.g00290.1.am.mkhc, Zpz_sc01230.1.g00190.1.sm.mkhc, Zpz_sc00817.1.g00160.1.sm.mk, Zpz_sc00003.1.g01010.1.am.mk, Zpz_sc00406.1.g00360.1.sm.mkhc, Zpz_sc00208.1.g00410.1.sm.mk, Zpz_sc04189.1.g00050.1.sm.mkhc, Zpz_sc00631.1.g00130.1.am.mk, Zpz_sc00117.1.g00170.1.am.mk, Zpz_sc00421.1.g00400.1.sm.mkhc, Zpz_sc02126.1.g00090.1.sm.mk, Zpz_sc02951.1.g00040.1.am.mk, Zpz_sc02080.1.g00080.1.sm.mk, Zpz_sc00883.1.g00240.1.sm.mk, Zpz_sc00238.1.g00030.1.am.mk, Zpz_sc04589.1.g00020.1.am.mk, Zpz_sc02778.1.g00070.1.am.mkhc, Zpz_sc02964.1.g00110.1.sm.mk, Zpz_sc06206.1.g00030.1.sm.mk, Zpz_sc00040.1.g00080.1.sm.mk, Zpz_sc02768.1.g00040.1.am.mkhc, Zpz_sc02647.1.g00010.1.sm.mk, Zpz_sc02620.1.g00010.1.sm.mk,
Zpz_sc00356.1.g00340.1.am.mk, Zpz_sc00261.1.g00070.1.am.mk, Zpz_sc02442.1.g00150.1.am.mk, Zpz_sc03466.1.g00020.1.sm.mkhc, Zpz_sc06278.1.g00030.1.sm.mk, Zpz_sc00016.1.g01140.1.sm.mk, Zpz_sc02153.1.g00140.1.sm.mkhc, Zpz_sc01133.1.g00090.1.sm.mk, Zpz_sc00899.1.g00200.1.sm.mkhc, Zpz_sc00441.1.g00120.1.sm.mk, Zpz_sc05000.1.g00050.1.am.mk, Zpz_sc01662.1.g00120.1.sm.mkhc, Zpz_sc00062.1.g00730.1.sm.mk, Zpz_sc01297.1.g00190.1.sm.mk, Zpz_sc00046.1.g00030.1.am.mk, Zpz_sc00856.1.g00230.1.am.mk, Zpz_sc06452.1.g00010.1.am.mk, Zpz_sc00001.1.g02620.1.am.mk, Zpz_sc00607.1.g00330.1.es.mkhc, Zpz_sc01322.1.g00190.1.am.mkhc, Zpz_sc00001.1.g00680.1.sm.mkhc, Zpz_sc00069.1.g00580.1.sm.mk, Zpz_sc01158.1.g00220.1.am.mk, Zpz_sc03231.1.g00020.1.sm.mk, Zpz_sc00529.1.g00170.1.am.mk,
Zpz_sc00475.1.g00210.1.sm.mk, Zpz_sc00445.1.g00240.1.sm.mkhc, Zpz_sc02676.1.g00130.1.sm.mkhc, Zpz_sc00086.1.g00430.1.am.mk, Zpz_sc01074.1.g00010.1.am.mk, Zpz_sc00015.1.g00430.1.am.mkhc, Zpz_sc00746.1.g00220.1.am.mk, Zpz_sc01602.1.g00160.1.am.mk, Zpz_sc02627.1.g00010.1.am.mk, Zpz_sc05695.1.g00010.1.sm.mk, Zpz_sc04089.1.g00010.1.am.mk, Zpz_sc01293.1.g00090.1.sm.mk, Zpz_sc00591.1.g00200.1.am.mk, Zpz_sc00818.1.g00250.1.sm.mkhc, Zpz_sc03408.1.g00060.1.sm.mk, Zpz_sc00003.1.g00790.1.am.mk, Zpz_sc01318.1.g00110.1.am.mk, Zpz_sc02839.1.g00080.1.sm.mkhc, Zpz_sc01201.1.g00030.1.sm.mkhc, Zpz_sc03651.1.g00040.1.sm.mk, Zpz_sc02313.1.g00040.1.am.mk, Zpz_sc00338.1.g00350.1.am.mkhc, Zpz_sc01679.1.g00050.1.am.mk, Zpz_sc04739.1.g00040.1.sm.mk, Zpz_sc00142.1.g00330.1.am.mk,
Zpz_sc02613.1.g00060.1.sm.mkhc, Zpz_sc01409.1.g00010.1.am.mk, Zpz_sc01904.1.g00020.1.am.mkhc, Zpz_sc00050.1.g00640.1.am.mk, Zpz_sc00032.1.g00760.1.sm.mkhc, Zpz_sc02118.1.g00040.1.sm.mkhc, Zpz_sc02463.1.g00040.1.sm.mk, Zpz_sc00286.1.g00020.1.am.mkhc, Zpz_sc01498.1.g00040.1.sm.mk, Zpz_sc00418.1.g00190.1.sm.mkhc, Zpz_sc00146.1.g00510.1.am.mkhc, Zpz_sc01476.1.g00140.1.am.mk, Zpz_sc05156.1.g00010.1.sm.mk, Zpz_sc00016.1.g01360.1.am.mk, Zpz_sc00395.1.g00310.1.am.mk, Zpz_sc00608.1.g00020.1.sm.mkhc, Zpz_sc02159.1.g00140.1.am.mk, Zpz_sc00337.1.g00290.1.sm.mkhc, Zpz_sc01894.1.g00080.1.am.mk, Zpz_sc02156.1.g00010.1.sm.mkhc, Zpz_sc00834.1.g00020.1.sm.mk, Zpz_sc00622.1.g00140.1.sm.mk, Zpz_sc00774.1.g00110.1.am.mk, Zpz_sc00124.1.g00110.1.am.mk, Zpz_sc00006.1.g00080.1.sm.mkhc,
Zpz_sc00288.1.g00160.1.sm.mk, Zpz_sc00103.1.g00630.1.sm.mkhc, Zpz_sc03413.1.g00020.1.sm.mk, Zpz_sc00601.1.g00070.1.am.mk, Zpz_sc01397.1.g00150.1.am.mk, Zpz_sc02584.1.g00090.1.sm.mk, Zpz_sc00371.1.g00240.1.sm.mkhc, Zpz_sc05683.1.g00010.1.am.mk, Zpz_sc00174.1.g00010.1.sm.mk, Zpz_sc01408.1.g00150.1.sm.mk, Zpz_sc02211.1.g00020.1.am.mk, Zpz_sc03424.1.g00040.1.sm.mkhc, Zpz_sc02102.1.g00160.1.sm.mk, Zpz_sc01116.1.g00130.1.am.mk, Zpz_sc01068.1.g00010.1.am.mkhc, Zpz_sc00111.1.g00290.1.sm.mk, Zpz_sc04388.1.g00030.1.sm.mk, Zpz_sc00090.1.g00200.1.am.mk, Zpz_sc01377.1.g00100.1.sm.mk, Zpz_sc01277.1.g00210.1.am.mk, Zpz_sc02373.1.g00090.1.sm.mk, Zpz_sc00035.1.g00430.1.sm.mkhc, Zpz_sc02220.1.g00030.1.sm.mkhc, Zpz_sc00569.1.g00200.1.sm.mkhc, Zpz_sc01103.1.g00230.1.sm.mkhc,
Zpz_sc03120.1.g00010.1.sm.mk, Zpz_sc03415.1.g00040.1.am.mk, Zpz_sc00084.1.g00690.1.sm.mkhc, Zpz_sc00894.1.g00030.1.am.mk, Zpz_sc02822.1.g00070.1.sm.mk, Zpz_sc00657.1.g00170.1.am.mk, Zpz_sc00414.1.g00290.1.sm.mk, Zpz_sc00322.1.g00040.1.sm.mk, Zpz_sc00987.1.g00120.1.sm.mkhc, Zpz_sc00231.1.g00180.1.am.mk, Zpz_sc00022.1.g00990.1.sm.mkhc, Zpz_sc00548.1.g00040.1.sm.mk, Zpz_sc01916.1.g00100.1.sm.mkhc, Zpz_sc02604.1.g00030.1.am.mkhc, Zpz_sc00188.1.g00520.1.sm.mkhc, Zpz_sc02722.1.g00090.1.am.mk, Zpz_sc00911.1.g00110.1.sm.mkhc, Zpz_sc01393.1.g00050.1.am.mk, Zpz_sc00952.1.g00010.1.sm.mkhc, Zpz_sc02159.1.g00010.1.am.mk, Zpz_sc00597.1.g00050.1.am.mk, Zpz_sc00585.1.g00210.1.am.mk, Zpz_sc00338.1.g00360.1.sm.mk, Zpz_sc01326.1.g00040.1.sm.mkhc, Zpz_sc03585.1.g00040.1.sm.mk,
Zpz_sc01202.1.g00110.1.sm.mkhc, Zpz_sc01999.1.g00090.1.am.mkhc, Zpz_sc00322.1.g00280.1.am.mkhc, Zpz_sc00544.1.g00140.1.am.mk, Zpz_sc03665.1.g00040.1.sm.mkhc, Zpz_sc03200.1.g00030.1.sm.mkhc, Zpz_sc00756.1.g00170.1.am.mk, Zpz_sc01333.1.g00030.1.es.mkhc, Zpz_sc02986.1.g00020.1.sm.mkhc, Zpz_sc00017.1.g00440.1.am.mkhc, Zpz_sc00461.1.g00090.1.am.mk, Zpz_sc00096.1.g00390.1.am.mk, Zpz_sc01133.1.g00030.1.sm.mk, Zpz_sc00528.1.g00150.1.sm.mk, Zpz_sc01855.1.g00060.1.sm.mkhc, Zpz_sc00907.1.g00080.1.sm.mk, Zpz_sc00236.1.g00530.1.am.mk, Zpz_sc05798.1.g00010.1.sm.mkhc, Zpz_sc01182.1.g00050.1.sm.mk, Zpz_sc02528.1.g00050.1.am.mkhc, Zpz_sc03119.1.g00040.1.sm.mk, Zpz_sc03048.1.g00010.1.sm.mk, Zpz_sc01271.1.g00020.1.sm.mk, Zpz_sc00209.1.g00450.1.sm.mkhc, Zpz_sc00966.1.g00190.1.sm.mk
